L-phenylalanine degradation in Gossypium klotzschianum

Class: Amino-acid degradation. Proteins placed by automatic annotation (unreviewed entries).

Sub-pathway: acetoacetate and fumarate from L-phenylalanine
Step 4 of 6: homogentisate 1,2-dioxygenase (EC 1.13.11.5). Genes: Goklo_025975 (A0A7J8TTC4)
  homogentisate + O2 = 4-maleylacetoacetate + H(+) [RHEA:15449]
Step 6 of 6: fumarylacetoacetase (EC 3.7.1.2). Genes: Goklo_007214 (A0A7J8VKS5)
  4-fumarylacetoacetate + H2O = acetoacetate + fumarate + H(+) [RHEA:10244]
